Vitamin B6 metabolism - Mycobacterium lepromatosis
KEGG pathway mlm00750
Organism: Mycobacterium lepromatosis (Prokaryotes > Bacteria > Actinomycetota > Mycobacterium)
Genes are placed on KEGG's reference pathway by orthology. The organism may not use every step.
Class: Metabolism > Metabolism of cofactors and vitamins

Reactions:
2-Oxo-3-hydroxy-4-phosphobutanoate <=> O-Phospho-4-hydroxy-L-threonine. O-Phospho-4-hydroxy-L-threonine + 2-Oxoglutarate <=> 2-Oxo-3-hydroxy-4-phosphobutanoate + L-Glutamate (R05085, EC 2.6.1.52). Catalysed by phosphoserine aminotransferase: serC (MLPF_3062).
Pyridoxine phosphate => Pyridoxal phosphate. Pyridoxine phosphate + Oxygen <=> Hydrogen peroxide + Pyridoxal phosphate (R00278, EC 1.4.3.5). Catalysed by pyridoxamine 5'-phosphate oxidase: pdxH (MLPF_3067).
D-Ribose 5-phosphate + D-Glyceraldehyde 3-phosphate + L-Glutamine => Pyridoxal phosphate. D-Ribose 5-phosphate + D-Glyceraldehyde 3-phosphate + L-Glutamine <=> Pyridoxal phosphate + L-Glutamate + 3 H2O + Orthophosphate (R10089, EC 4.3.3.6). Catalysed by pyridoxal 5'-phosphate synthase pdxS subunit: pdxS (MLPF_0648); pyridoxal 5'-phosphate synthase pdxT subunit: pdxT (MLPF_0676).
O-Phospho-4-hydroxy-L-threonine => 4-Hydroxy-L-threonine. O-Phospho-4-hydroxy-L-threonine + H2O <=> 4-Hydroxy-L-threonine + Orthophosphate (R05086, EC 4.2.3.1). Catalysed by threonine synthase: thrC (MLPF_1549).
Pyridoxine <=> Pyridoxal. Pyridoxine + NADP+ <=> Pyridoxal + NADPH + H+ (R01708, EC 1.1.1.65). Catalysed by pyridoxine 4-dehydrogenase: MLPF_0656.
Pyridoxine <=> Pyridoxal. Pyridoxine + Oxygen <=> Pyridoxal + Hydrogen peroxide (R01711, EC 1.4.3.5). Catalysed by pyridoxamine 5'-phosphate oxidase: pdxH.
Pyridoxamine phosphate => Pyridoxal phosphate. Pyridoxamine phosphate + H2O + Oxygen <=> Pyridoxal phosphate + Ammonia + Hydrogen peroxide (R00277, EC 1.4.3.5). Catalysed by pyridoxamine 5'-phosphate oxidase: pdxH.
Pyridoxamine <=> Pyridoxal. Pyridoxamine + H2O + Oxygen <=> Pyridoxal + Ammonia + Hydrogen peroxide (R01710, EC 1.4.3.5). Catalysed by pyridoxamine 5'-phosphate oxidase: pdxH.

Modules complete in this genome:
Pyridoxal phosphate biosynthesis, R5P + glyceraldehyde-3P + glutamine => pyridoxal-P (M00916)
